XMP biosynthesis via salvage pathway in Moritella yayanosii

Class: Purine metabolism. Proteins placed by automatic annotation (unreviewed entries).

Sub-pathway: XMP from xanthine
Step 1 of 1: xanthine phosphoribosyltransferase (EC 2.4.2.22); hypoxanthine phosphoribosyltransferase (EC 2.4.2.8). Genes: gpt (MORIYA_2404, A0A330LPS2)
  XMP + diphosphate = xanthine + 5-phospho-alpha-D-ribose 1-diphosphate [RHEA:10800]
  GMP + diphosphate = guanine + 5-phospho-alpha-D-ribose 1-diphosphate [RHEA:25424]
  IMP + diphosphate = hypoxanthine + 5-phospho-alpha-D-ribose 1-diphosphate [RHEA:17973]
